A KEGG organism pathway
Organism: Rickettsia canadensis CA410 (Prokaryotes > Bacteria > Alphaproteobacteria > Rickettsia)
The steps and any description are KEGG's general ones. This genome's genes are matched to them by orthology.

[Reactions]
- Ammonia => L-Glutamine. ATP + L-Glutamate + Ammonia <=> ADP + Orthophosphate + L-Glutamine (R00253, EC 6.3.1.2). Catalysed by glutamine synthetase: RCA_02625.
- L-Glutamate <=> Ammonia. L-Glutamate + NAD+ + H2O <=> 2-Oxoglutarate + Ammonia + NADH + H+ (R00243, EC 1.4.1.2). Catalysed by glutamate dehydrogenase: RCA_04495.
- 2-Oxoglutarate => L-Glutamate. L-Aspartate + 2-Oxoglutarate <=> Oxaloacetate + L-Glutamate (R00355, EC 2.6.1.1). Catalysed by aspartate aminotransferase: RCA_00420.

The pathway described above: Arginine biosynthesis - Rickettsia canadensis CA410
KEGG pathway rcc00220
Class: Metabolism > Amino acid metabolism
